Mast4
Organism: Rattus norvegicus (translated from human by orthology)
Identifier: A0A8I6AUJ4

Regulation collected from pathway and interaction resources:
- A6J4J4 acts on Mast4 [SPIKE; PMID 17525332]
- Foxp3 regulates transcription of Mast4 [HTRIdb; PMID 20554955]